Dimethylallyl diphosphate biosynthesis in Roseibium album

Class: Isoprenoid biosynthesis. Proteins placed by automatic annotation (unreviewed entries).

Sub-pathway: dimethylallyl diphosphate from (2E)-4-hydroxy-3-methylbutenyl diphosphate
Step 1 of 1: 4-hydroxy-3-methylbut-2-enyl diphosphate reductase (EC 1.17.7.4). Genes: ispH (LA5096_03349, A0A0M6ZFG6)
  dimethylallyl diphosphate + 2 oxidized [2Fe-2S]-[ferredoxin] + H2O = (2E)-4-hydroxy-3-methylbut-2-enyl diphosphate + 2 reduced [2Fe-2S]-[ferredoxin] + 2 H(+) [RHEA:24825]
  isopentenyl diphosphate + 2 oxidized [2Fe-2S]-[ferredoxin] + H2O = (2E)-4-hydroxy-3-methylbut-2-enyl diphosphate + 2 reduced [2Fe-2S]-[ferredoxin] + 2 H(+) [RHEA:24488]
